Siroheme biosynthesis in Komagataeibacter sucrofermentans

Class: Porphyrin-containing compound metabolism. Proteins placed by automatic annotation (unreviewed entries).

Sub-pathway: sirohydrochlorin from precorrin-2
Step 1 of 1: precorrin-2 dehydrogenase (EC 1.3.1.76). Genes: cobA (CFR77_04315, A0A318R2W4)
  precorrin-2 + NAD(+) = sirohydrochlorin + NADH + 2 H(+) [RHEA:15613]
